A KEGG organism pathway
Organism: Corynebacterium simulans (Prokaryotes > Bacteria > Actinomycetota > Corynebacterium)
Genes are placed on KEGG's reference pathway by orthology. The organism may not use every step.

[Reaction sequence 1 (genes listed for only part of it)]
1) GTP => Formamidopyrimidine nucleoside triphosphate. GTP + H2O <=> Formamidopyrimidine nucleoside triphosphate (R00428, EC 3.5.4.16). Catalysed by GTP cyclohydrolase IA: folE (WM42_1756).
2) Formamidopyrimidine nucleoside triphosphate => 2,5-Diaminopyrimidine nucleoside triphosphate. Formamidopyrimidine nucleoside triphosphate + H2O <=> 2,5-Diaminopyrimidine nucleoside triphosphate + Formate (R05046, EC 3.5.4.16). Catalysed by GTP cyclohydrolase IA: folE.
3) 2,5-Diaminopyrimidine nucleoside triphosphate <=> 2,5-Diamino-6-(5'-triphosphoryl-3',4'-trihydroxy-2'-oxopentyl)-amino-4-oxopyrimidine (R05048, EC 3.5.4.16). Catalysed by GTP cyclohydrolase IA: folE.
4) 2,5-Diamino-6-(5'-triphosphoryl-3',4'-trihydroxy-2'-oxopentyl)-amino-4-oxopyrimidine => 7,8-Dihydroneopterin 3'-triphosphate. 7,8-Dihydroneopterin 3'-triphosphate + H2O <=> 2,5-Diamino-6-(5'-triphosphoryl-3',4'-trihydroxy-2'-oxopentyl)-amino-4-oxopyrimidine (R04639, EC 3.5.4.16). Catalysed by GTP cyclohydrolase IA: folE.
5) 7,8-Dihydroneopterin 3'-triphosphate => Dihydroneopterin phosphate. Reaction R04638. No gene is listed for this step.
6) Dihydroneopterin phosphate => 7,8-Dihydroneopterin. Reaction R04621. No gene is listed for this step.
  Alternative to steps 5-6: 7,8-Dihydroneopterin 3'-triphosphate => 7,8-Dihydroneopterin. 7,8-Dihydroneopterin 3'-triphosphate + 3 H2O <=> 7,8-Dihydroneopterin + 3 Orthophosphate (R04620, EC 3.1.3.1). Catalysed by alkaline phosphatase: WM42_1523; alkaline phosphatase D: pld (WM42_2201).
7) 7,8-Dihydroneopterin => 6-(Hydroxymethyl)-7,8-dihydropterin. 7,8-Dihydroneopterin <=> Glycolaldehyde + 6-(Hydroxymethyl)-7,8-dihydropterin (R03504, EC 4.1.2.25). Catalysed by 7,8-dihydroneopterin aldolase/epimerase/oxygenase: folB (WM42_1758).
8) 6-(Hydroxymethyl)-7,8-dihydropterin => 6-Hydroxymethyl-7,8-dihydropterin diphosphate. ATP + 6-(Hydroxymethyl)-7,8-dihydropterin <=> AMP + 6-Hydroxymethyl-7,8-dihydropterin diphosphate (R03503, EC 2.7.6.3). Catalysed by 2-amino-4-hydroxy-6-hydroxymethyldihydropteridine diphosphokinase: folK (WM42_1759).
9) From the product of step 7: 6-(Hydroxymethyl)-7,8-dihydropterin => Dihydropteroate. 6-(Hydroxymethyl)-7,8-dihydropterin + 4-Aminobenzoate <=> Dihydropteroate + H2O (R03066, EC 2.5.1.15). Catalysed by dihydropteroate synthase: WM42_0379, WM42_1757.
10) From the product of step 8: 6-Hydroxymethyl-7,8-dihydropterin diphosphate => Dihydropteroate. 6-Hydroxymethyl-7,8-dihydropterin diphosphate + 4-Aminobenzoate <=> Diphosphate + Dihydropteroate (R03067, EC 2.5.1.15). Catalysed by dihydropteroate synthase: WM42_0379, WM42_1757.
11) Dihydropteroate => Dihydrofolate. ATP + Dihydropteroate + L-Glutamate <=> ADP + Orthophosphate + Dihydrofolate (R02237, EC 6.3.2.12, 6.3.2.17). Catalysed by dihydrofolate synthase / folylpolyglutamate synthase: folC (WM42_2065).
12) Dihydrofolate <=> Tetrahydrofolate. Tetrahydrofolate + NAD+ <=> Dihydrofolate + NADH + H+ (R00936, EC 1.5.1.3). Catalysed by dihydrofolate reductase: folA (WM42_0572). Alternatively: Tetrahydrofolate + NADP+ <=> Dihydrofolate + NADPH + H+ (R00939, EC 1.5.1.3). Catalysed by dihydrofolate reductase: folA.

[Reaction sequence 2 (genes listed for only part of it)]
1) GTP => (8S)-3',8-Cyclo-7,8-dihydroguanosine 5'-triphosphate. GTP + S-Adenosyl-L-methionine + Reduced acceptor <=> (8S)-3',8-Cyclo-7,8-dihydroguanosine 5'-triphosphate + 5'-Deoxyadenosine + L-Methionine + Acceptor (R09394, EC 4.1.99.22). Catalysed by GTP 3',8-cyclase: moaA (WM42_0294).
2) (8S)-3',8-Cyclo-7,8-dihydroguanosine 5'-triphosphate => Precursor Z. (8S)-3',8-Cyclo-7,8-dihydroguanosine 5'-triphosphate + H2O <=> Precursor Z + Diphosphate (R11372, EC 4.6.1.17). Catalysed by cyclic pyranopterin monophosphate synthase: moaC (WM42_0296).
3) Precursor Z => Molybdopterin. Precursor Z + 2 Thiocarboxy-[sulfur-carrier protein] <=> Molybdopterin + 2 Sulfur-carrier protein (R09395, EC 2.8.1.12). Catalysed by molybdopterin synthase catalytic subunit: WM42_1248.
4) Molybdopterin => Adenylated molybdopterin. Reaction R09726. No gene is listed for this step.
5) Adenylated molybdopterin => Molybdoenzyme molybdenum cofactor. Adenylated molybdopterin + Molybdate <=> Molybdoenzyme molybdenum cofactor + AMP + H2O (R09735, EC 2.10.1.1). Catalysed by molybdopterin molybdotransferase: WM42_0531, WM42_1246, WM42_0295.

[Further reactions]
  GTP => 2,5-Diamino-6-(5-phospho-D-ribosylamino)pyrimidin-4(3H)-one. GTP + 4 H2O <=> Formate + 2,5-Diamino-6-(5-phospho-D-ribosylamino)pyrimidin-4(3H)-one + 2 Orthophosphate (R00425, EC 3.5.4.25). Catalysed by 3,4-dihydroxy 2-butanone 4-phosphate synthase / GTP cyclohydrolase II: ribA (WM42_0159).
  7,8-Dihydroneopterin => 7,8-Dihydroxanthopterin. 7,8-Dihydroneopterin + Oxygen <=> 7,8-Dihydroxanthopterin + Formate + Glycolaldehyde (R11037, EC 1.13.11.81). Catalysed by 7,8-dihydroneopterin aldolase/epimerase/oxygenase: folB.
  7,8-Dihydroneopterin <=> 7,8-Dihydromonapterin (R11073, EC 5.1.99.8). Catalysed by 7,8-dihydroneopterin aldolase/epimerase/oxygenase: folB.
  Dihydrofolate <=> Folate. Dihydrofolate + NAD+ <=> Folate + NADH + H+ (R02235, EC 1.5.1.3). Catalysed by dihydrofolate reductase: folA.
  Folate => Tetrahydrofolate. Tetrahydrofolate + 2 NAD+ <=> Folate + 2 NADH + 2 H+ (R00937, EC 1.5.1.3). Catalysed by dihydrofolate reductase: folA.
  Tetrahydrofolate <=> THF-L-glutamate. ATP + Tetrahydrofolate + L-Glutamate <=> ADP + Orthophosphate + THF-L-glutamate (R00942, EC 6.3.2.17). Catalysed by dihydrofolate synthase / folylpolyglutamate synthase: folC.
  Folate => Tetrahydrofolate. Tetrahydrofolate + 2 NADP+ <=> Folate + 2 NADPH + 2 H+ (R00940, EC 1.5.1.3). Catalysed by dihydrofolate reductase: folA.
  Dihydrofolate <=> Folate. Dihydrofolate + NADP+ <=> Folate + NADPH + H+ (R02236, EC 1.5.1.3). Catalysed by dihydrofolate reductase: folA.
  7,8-Dihydrobiopterin => Tetrahydrobiopterin. Tetrahydrobiopterin + NADP+ <=> 7,8-Dihydrobiopterin + NADPH + H+ (R11765, EC 1.5.1.3). Catalysed by dihydrofolate reductase: folA.
  Molybdoenzyme molybdenum cofactor => Guanylyl molybdenum cofactor. Molybdoenzyme molybdenum cofactor + GTP <=> Guanylyl molybdenum cofactor + Diphosphate (R11581, EC 2.7.7.77). Catalysed by molybdenum cofactor guanylyltransferase: WM42_0297.
  Chorismate => 4-Amino-4-deoxychorismate. Chorismate + L-Glutamine <=> 4-Amino-4-deoxychorismate + L-Glutamate (R01716, EC 2.6.1.85). Catalysed by para-aminobenzoate synthetase: WM42_0447.
  4-Amino-4-deoxychorismate => 4-Aminobenzoate. 4-Amino-4-deoxychorismate <=> 4-Aminobenzoate + Pyruvate (R05553, EC 4.1.3.38). Catalysed by 4-amino-4-deoxychorismate lyase: WM42_1856.
  THF-polyglutamate <=> THF-polyglutamate. ATP + THF-polyglutamate(n) + L-Glutamate <=> ADP + Orthophosphate + THF-polyglutamate(n+1) (R04241, EC 6.3.2.17). Catalysed by dihydrofolate synthase / folylpolyglutamate synthase: folC.

The pathway described above: Folate biosynthesis - Corynebacterium simulans
KEGG pathway csp00790
Class: Metabolism > Metabolism of cofactors and vitamins

[Modules complete in this genome]
  Tetrahydrofolate biosynthesis, GTP => THF (M00126)
